Organism: Beta vulgaris subsp. vulgaris
Source: MapMan bin assignment (MapMan store resource 534)

Genes assigned to this bin (7):
bv1_020520_nfkd, bv1_023310_kgmn, bv3_058900_wddx, bv3_065800_axsn, bv5_099210_xfea, bv9_202370_fcup, bv_003090_crmh

MapMan bin: Chromatin organisation > chromatin structure > DNA bending > architectural protein (HMG-B)
Identifier: 12.1.3.1
Parent bin: Chromatin organisation > chromatin structure > DNA bending
